Organism: Mycobacterium lepromatosis. Proteins placed by automatic annotation (unreviewed entries).

Sub-pathway: L-leucine from 3-methyl-2-oxobutanoate
Step 1 of 4: 2-isopropylmalate synthase (EC 2.3.3.13). Genes: leuA (MLPM_2324, A0A0F4EPZ0)
  3-methyl-2-oxobutanoate + acetyl-CoA + H2O = (2S)-2-isopropylmalate + CoA + H(+) [RHEA:21524]
Step 2 of 4: 3-isopropylmalate dehydratase (EC 4.2.1.33). Genes: leuC (MLPM_1685, A0A0F4EQ48), leuD (MLPM_1684, A0A0F4ER02)
  (2R,3S)-3-isopropylmalate = (2S)-2-isopropylmalate [RHEA:32287]
Step 3 of 4: 3-isopropylmalate dehydrogenase (EC 1.1.1.85). Genes: leuB (MLPM_1691, A0A0F4ER07)
  (2R,3S)-3-isopropylmalate + NAD(+) = 4-methyl-2-oxopentanoate + CO2 + NADH [RHEA:32271]
Step 4 of 4: branched-chain-amino-acid transaminase (EC 2.6.1.42). Genes: ilvE (MLPM_0866, A0A0F4ERA9)
  L-leucine + 2-oxoglutarate = 4-methyl-2-oxopentanoate + L-glutamate [RHEA:18321]
  L-valine + 2-oxoglutarate = 3-methyl-2-oxobutanoate + L-glutamate [RHEA:24813]
  L-isoleucine + 2-oxoglutarate = (S)-3-methyl-2-oxopentanoate + L-glutamate [RHEA:24801]

Pathway: L-leucine biosynthesis (amino-acid biosynthesis) in Mycobacterium lepromatosis.
